A KEGG organism pathway
Organism: Geobacter sp. M21 (Prokaryotes > Bacteria > Thermodesulfobacteriota > Geobacter)
Genes are placed on KEGG's reference pathway by orthology. The organism may not use every step.

Reaction sequence 1 (genes listed for only part of it):
Step 1: D-Glyceraldehyde 3-phosphate + Pyruvate <=> 1-Deoxy-D-xylulose 5-phosphate. Pyruvate + D-Glyceraldehyde 3-phosphate <=> 1-Deoxy-D-xylulose 5-phosphate + CO2 (R05636, EC 2.2.1.7). Catalysed by 1-deoxy-D-xylulose-5-phosphate synthase: GM21_0883, GM21_3025.
Step 2: 1-Deoxy-D-xylulose 5-phosphate => 2-C-Methyl-D-erythritol 4-phosphate. 2-C-Methyl-D-erythritol 4-phosphate + NADP+ <=> 1-Deoxy-D-xylulose 5-phosphate + NADPH + H+ (R05688, EC 1.1.1.267). Catalysed by 1-deoxy-D-xylulose-5-phosphate reductoisomerase: GM21_1491.
Step 3: 2-C-Methyl-D-erythritol 4-phosphate => 4-(Cytidine 5'-diphospho)-2-C-methyl-D-erythritol. 2-C-Methyl-D-erythritol 4-phosphate + CTP <=> 4-(Cytidine 5'-diphospho)-2-C-methyl-D-erythritol + Diphosphate (R05633, EC 2.7.7.60). Catalysed by 2-C-methyl-D-erythritol 4-phosphate cytidylyltransferase: GM21_3880.
Step 4: 4-(Cytidine 5'-diphospho)-2-C-methyl-D-erythritol => 2-Phospho-4-(cytidine 5'-diphospho)-2-C-methyl-D-erythritol. 4-(Cytidine 5'-diphospho)-2-C-methyl-D-erythritol + ATP <=> 2-Phospho-4-(cytidine 5'-diphospho)-2-C-methyl-D-erythritol + ADP (R05634, EC 2.7.1.148). Catalysed by 4-diphosphocytidyl-2-C-methyl-D-erythritol kinase: GM21_1446.
Step 5: 2-Phospho-4-(cytidine 5'-diphospho)-2-C-methyl-D-erythritol => 2-C-Methyl-D-erythritol 2,4-cyclodiphosphate. 2-Phospho-4-(cytidine 5'-diphospho)-2-C-methyl-D-erythritol <=> 2-C-Methyl-D-erythritol 2,4-cyclodiphosphate + CMP (R05637, EC 4.6.1.12). Catalysed by 2-C-methyl-D-erythritol 2,4-cyclodiphosphate synthase: GM21_3881.
Step 6: 2-C-Methyl-D-erythritol 2,4-cyclodiphosphate => 1-Hydroxy-2-methyl-2-butenyl 4-diphosphate. 2-C-Methyl-D-erythritol 2,4-cyclodiphosphate + 2 Reduced ferredoxin <=> 1-Hydroxy-2-methyl-2-butenyl 4-diphosphate + H2O + 2 Oxidized ferredoxin (R08689, EC 1.17.7.1). Catalysed by (E)-4-hydroxy-3-methylbut-2-enyl-diphosphate synthase: GM21_1333. Alternatively: 1-Hydroxy-2-methyl-2-butenyl 4-diphosphate + H2O + Oxidized flavodoxin <=> 2-C-Methyl-D-erythritol 2,4-cyclodiphosphate + Reduced flavodoxin (R10859, EC 1.17.7.3). Catalysed by (E)-4-hydroxy-3-methylbut-2-enyl-diphosphate synthase: GM21_1333.
Step 7: 1-Hydroxy-2-methyl-2-butenyl 4-diphosphate => Isopentenyl diphosphate. 1-Hydroxy-2-methyl-2-butenyl 4-diphosphate + 2 Reduced ferredoxin + 2 H+ <=> Isopentenyl diphosphate + 2 Oxidized ferredoxin + H2O (R05884, EC 1.17.7.4). Catalysed by 4-hydroxy-3-methylbut-2-en-1-yl diphosphate reductase: GM21_0994.
Step 8: Isopentenyl diphosphate <=> Dimethylallyl diphosphate. Reaction R01123. No gene is listed for this step.

Reaction sequence 2:
Step 1: Dimethylallyl diphosphate + Isopentenyl diphosphate => Geranyl diphosphate. Dimethylallyl diphosphate + Isopentenyl diphosphate <=> Diphosphate + Geranyl diphosphate (R01658, EC 2.5.1.1). Catalysed by geranylgeranyl diphosphate synthase, type II: GM21_3026.
Step 2: Geranyl diphosphate + Isopentenyl diphosphate => trans,trans-Farnesyl diphosphate. Geranyl diphosphate + Isopentenyl diphosphate <=> Diphosphate + trans,trans-Farnesyl diphosphate (R02003, EC 2.5.1.10). Catalysed by geranylgeranyl diphosphate synthase, type II: GM21_3026.
Step 3: trans,trans-Farnesyl diphosphate + Isopentenyl diphosphate => Geranylgeranyl diphosphate. trans,trans-Farnesyl diphosphate + Isopentenyl diphosphate <=> Diphosphate + Geranylgeranyl diphosphate (R02061, EC 2.5.1.29). Catalysed by geranylgeranyl diphosphate synthase, type II: GM21_3026.

Further reactions:
- Acetyl-CoA <=> Acetoacetyl-CoA. 2 Acetyl-CoA <=> CoA + Acetoacetyl-CoA (R00238, EC 2.3.1.9). Catalysed by acetyl-CoA C-acetyltransferase: GM21_1378, GM21_2794.
- trans-Anhydromevalonate 5-phosphate => Isopentenyl phosphate. trans-Anhydromevalonate 5-phosphate <=> Isopentenyl phosphate + CO2 (R12895, EC 4.1.1.126). Catalysed by flavin prenyltransferase: GM21_0217.
- 1-Hydroxy-2-methyl-2-butenyl 4-diphosphate => Dimethylallyl diphosphate. Dimethylallyl diphosphate + 2 Oxidized ferredoxin + H2O <=> 1-Hydroxy-2-methyl-2-butenyl 4-diphosphate + 2 Reduced ferredoxin + 2 H+ (R08210, EC 1.17.7.4). Catalysed by 4-hydroxy-3-methylbut-2-en-1-yl diphosphate reductase: GM21_0994.
- trans,trans-Farnesyl diphosphate => di-trans,poly-cis-Undecaprenyl diphosphate. trans,trans-Farnesyl diphosphate + 8 Isopentenyl diphosphate <=> di-trans,poly-cis-Undecaprenyl diphosphate + 8 Diphosphate (R06447, EC 2.5.1.31). Catalysed by undecaprenyl diphosphate synthase: GM21_1489.
- trans,trans-Farnesyl diphosphate => all-trans-Octaprenyl diphosphate. trans,trans-Farnesyl diphosphate + 5 Isopentenyl diphosphate <=> all-trans-Octaprenyl diphosphate + 5 Diphosphate (R09248, EC 2.5.1.90). Catalysed by octaprenyl-diphosphate synthase: GM21_3477.
- S-Farnesyl protein => Protein C-terminal S-farnesyl-L-cysteine. S-Farnesyl protein + H2O <=> Protein C-terminal S-farnesyl-L-cysteine + Peptide (R09845, EC 3.4.24.84). Catalysed by STE24 endopeptidase: GM21_0581.

This pathway is Terpenoid backbone biosynthesis - Geobacter sp. M21.
KEGG pathway gem00900
Class: Metabolism > Metabolism of terpenoids and polyketides

Terpenoids, also known as isoprenoids, are a large class of natural products consisting of isoprene (C5) units. There are two biosynthetic pathways, the mevalonate pathway and the non-mevalonate pathway or the MEP/DOXP pathway, for the terpenoid building blocks: isopentenyl diphosphate (IPP) and dimethylallyl diphosphate (DMAPP). The action of prenyltransferases then generates higher-order building blocks: geranyl diphosphate (GPP), farsenyl diphosphate (FPP), and geranylgeranyl diphosphate (GGPP), which are the precursors of monoterpenoids (C10), sesquiterpenoids (C15), and diterpenoids (C20), respectively. Condensation of these building blocks gives rise to the precursors of sterols (C30) and carotenoids (C40). The MEP/DOXP pathway is absent in higher animals and fungi, but in green plants the MEP/DOXP and mevalonate pathways co-exist in separate cellular compartments. The MEP/DOXP pathway, operating in the plastids, is responsible for the formation of essential oil monoterpenes and linalyl acetate, some sesquiterpenes, diterpenes, and carotenoids and phytol. The mevalonate pathway, operating in the cytosol, gives rise to triterpenes, sterols, and most sesquiterpenes.
